Organism: Affinibrenneria salicis. Proteins placed by automatic annotation (unreviewed entries).

Sub-pathway: succinate from succinyl-CoA (ligase route)
Step 1 of 1: succinate--CoA ligase (ADP-forming) (EC 6.2.1.5); succinate--CoA ligase (GDP-forming) (EC 6.2.1.4). Genes: sucD (FJU30_11435, A0A5J5G009), sucC (FJU30_11440, A0A5J5G0M4)
  succinate + ATP + CoA = succinyl-CoA + ADP + phosphate [RHEA:17661]
  GTP + succinate + CoA = succinyl-CoA + GDP + phosphate [RHEA:22120]

Sub-pathway: fumarate from succinate (eukaryal route)
Step 1 of 1: succinate dehydrogenase (EC 1.3.5.1). Genes: sdhA (FJU30_11460, A0A5J5G213)
  a quinone + succinate = fumarate + a quinol [RHEA:40523]

Sub-pathway: (S)-malate from fumarate
Step 1 of 1: fumarate hydratase (EC 4.2.1.2). Genes: fumC (FJU30_06115, A0A5J5G4K0)
  (S)-malate = fumarate + H2O [RHEA:12460]

Sub-pathway: oxaloacetate from (S)-malate (quinone route)
Step 1 of 1: malate dehydrogenase (quinone) (EC 1.1.5.4). Genes: mqo (FJU30_20025, A0A5J5FTN1)
  (S)-malate + a quinone = a quinol + oxaloacetate [RHEA:46012]

Sub-pathway: isocitrate from oxaloacetate
Step 1 of 2: citrate synthase (unknown stereospecificity) (EC 2.3.3.16); citrate (Si)-synthase (EC 2.3.3.1). Genes: FJU30_21580 (A0A5J5FU09), FJU30_11475 (A0A5J5FZY5)
  oxaloacetate + acetyl-CoA + H2O = citrate + CoA + H(+) [RHEA:16845]
Step 2 of 2: aconitate hydratase (EC 4.2.1.3). Genes: acnA (FJU30_07080, A0A5J5G581)
  citrate = D-threo-isocitrate [RHEA:10336]
Step 2 of 2: aconitate hydratase (EC 4.2.1.3); 2-methylisocitrate dehydratase (EC 4.2.1.99). Genes: acnB (FJU30_00780, A0A5J5G618)
  citrate = D-threo-isocitrate [RHEA:10336]
  (2S,3R)-3-hydroxybutane-1,2,3-tricarboxylate = 2-methyl-cis-aconitate + H2O [RHEA:17941]

Not placed at a step:
Other members. Genes: sdhD (FJU30_11465, A0A5J5FZX9)

Pathway: tricarboxylic acid cycle (carbohydrate metabolism) in Affinibrenneria salicis.
